Leucine biosynthesis

Organism: Humulus lupulus
Source: Plant Reactome R-HLH-1119540; GO: L-leucine biosynthetic process (GO:0009098)

Inferred computationally, by protein orthology, from the curated rice pathway; names of forms and residue numbers follow that pathway's proteins.

Parent pathway: Amino acid biosynthesis

Steps, following the curated links (steps without a link are placed after those that make their inputs):

1. 2-isopropylmalate synthase
KIV + Ac-CoA + H2O → 2-isopropylmalate + CoA-SH
Location: cytosol
Catalysed by: HUMLU_hap_000765F_002.g2.t3, 2-isopropylmalate synthase activity (EC 2.3.3.13)
Where:
  KIV = 3-methyl-2-oxobutanoate
  Ac-CoA = acetyl-CoA(4-)
  2-isopropylmalate = (2S)-2-isopropylmalate(2-)
  CoA-SH = coenzyme A(4-)
Leads to: step 2

2. 3-isopropylmalate dehydratase
2-isopropylmalate → 3-isopropylmalate
Location: cytosol
Catalysed by: 3-isopropylmalate dehydratase, 3-isopropylmalate dehydratase activity (EC 4.2.1.33)
Where:
  3-isopropylmalate = (2R,3S)-3-isopropylmalate(2-)
  3-isopropylmalate dehydratase = any of HUMLU_hap_001370F_006.g1.t6, HUMLU_hap_001924F_002.g3.t2
Leads to: step 3

3. 3-isopropylmalate dehydrogenase
3-isopropylmalate + NAD+ → 2-isopropyl-3-oxosuccinate + NADH + H+
Location: cytosol
Catalysed by: HUMLU_hap_003213F.g21.t4 [mitochondrial matrix], 3-isopropylmalate dehydrogenase activity (EC 1.1.1.85)
Where:
  2-isopropyl-3-oxosuccinate = (2S)-2-isopropyl-3-oxosuccinate(2-)

4. Branched-chain amino acid aminotransferase
KIC + L-Glu → L-Leu + 2OG
Location: cytosol
Catalysed by: branched-chain-amino-acid transaminase, branched-chain-amino-acid:2-oxoglutarate transaminase activity (EC 2.6.1.42)
Where:
  KIC = 4-methyl-2-oxopentanoate
  L-Glu = L-glutamate(1-)
  L-Leu = L-leucine zwitterion
  2OG = 2-oxoglutarate(2-)
  branched-chain-amino-acid transaminase = any of Homologues of aminotransferase domain containing protein (LOC_OS05G48450.1), HUMLU_hap_001372F_002.g1.t2
  Homologues of aminotransferase domain containing protein (LOC_OS05G48450.1) = any of HUMLU_hap_002547F_008.g3.t2, HUMLU_hap_005777F_004.g1.t1

Members (7): HUMLU_hap_000765F_002.g2.t3, HUMLU_hap_001370F_006.g1.t6, HUMLU_hap_001372F_002.g1.t2, HUMLU_hap_001924F_002.g3.t2, HUMLU_hap_002547F_008.g3.t2, HUMLU_hap_003213F.g21.t4, HUMLU_hap_005777F_004.g1.t1